1853130.6 (emmamglass/ProbioticsAndWomensHealth): Glucosinolate biosynthesis
Organism: Pseudomonas silesiensis
7 reactions and 2 genes.
The model file names no subsystems; reactions are grouped by the subsystem or pathway that their identifiers have in BiGG, VMH, KEGG or MetaCyc, so a group may be only a fragment of its pathway.
Identifiers like psil:PMA3_09005 are KEGG genes, often of other species, which seem to stand in for this genome's matching genes.

- 2-(2'-Methylthio)ethylmalate <=> 3-(2'-Methylthio)ethylmalate in the cytosol. 2-(2'-methylthio)ethylmalate hydroxymutase (EC 5.4.4.-), encoded by psil:PMA3_09005.
- 2-(7'-Methylthio)heptylmalate <=> 3-(7'-Methylthio)heptylmalate in the cytosol. 2-(3'-methylthio)heptylmalate hydroxymutase (EC 5.4.4.-), encoded by psil:PMA3_09005.
- 2-(4'-Methylthio)butylmalate <=> 3-(4'-Methylthio)butylmalate in the cytosol. 2-(3'-methylthio)butylmalate hydroxymutase (EC 5.4.4.-), encoded by psil:PMA3_09005.
- 2-(5'-Methylthio)pentylmalate <=> 3-(5'-Methylthio)pentylmalate in the cytosol. 2-(3'-methylthio)pentylmalate hydroxymutase (EC 5.4.4.-), encoded by psil:PMA3_09005.
- 2-(6'-Methylthio)hexylmalate <=> 3-(6'-Methylthio)hexylmalate in the cytosol. 2-(3'-methylthio)hexylmalate hydroxymutase (EC 5.4.4.-), encoded by psil:PMA3_09005.
- 2-(3'-Methylthio)propylmalate <=> 3-(3'-Methylthio)propylmalate in the cytosol. 2-(3'-methylthio)propylmalate hydroxymutase (EC 5.4.4.-), encoded by psil:PMA3_09005.
- 2-Oxo acid + L-Methionine <=> 4-methylthio 2-oxobutyrate + L-Amino acid in the cytosol. L-methionine:2-oxo-acid aminotransferase (EC 2.6.1.-, 2.6.1.88), encoded by psil:PMA3_24170.

Genes: psil:PMA3_09005, psil:PMA3_24170